A KEGG organism pathway
Organism: Polaromonas vacuolata (Prokaryotes > Bacteria > Betaproteobacteria > Polaromonas)
Genes are placed on KEGG's reference pathway by orthology. The organism may not use every step.

## Reaction sequence 1
1) Phosphatidate => CDP-diacylglycerol. CTP + Phosphatidate <=> Diphosphate + CDP-diacylglycerol (R01799, EC 2.7.7.41). Catalysed by phosphatidate cytidylyltransferase: cdsA (HC248_02209).
2) CDP-diacylglycerol => Phosphatidylserine. CDP-diacylglycerol + L-Serine <=> CMP + Phosphatidylserine (R01800, EC 2.7.8.8). Catalysed by CDP-diacylglycerol---serine O-phosphatidyltransferase: pcs (HC248_02082).
3) Phosphatidylserine => Phosphatidylethanolamine. Phosphatidylserine <=> Phosphatidylethanolamine + CO2 (R02055, EC 4.1.1.65). Catalysed by phosphatidylserine decarboxylase: psd (HC248_03522).

## Further reactions
  1,2-Diacyl-sn-glycerol => Phosphatidate. ATP + 1,2-Diacyl-sn-glycerol <=> ADP + Phosphatidate (R02240, EC 2.7.1.107). Catalysed by diacylglycerol kinase (ATP): dgkA (HC248_02090).
  Phosphatidylcholine => 1-Acyl-sn-glycero-3-phosphocholine. Phosphatidylcholine + H2O <=> 1-Acyl-sn-glycero-3-phosphocholine + Fatty acid (R01315, EC 3.1.1.4). Catalysed by phospholipase A1/A2: HC248_00439.
  Phosphatidylcholine => 2-Acyl-sn-glycero-3-phosphocholine. Phosphatidylcholine + H2O <=> 2-Acyl-sn-glycero-3-phosphocholine + Fatty acid (R01316, EC 3.1.1.32). Catalysed by phospholipase A1/A2: HC248_00439.
  sn-Glycero-3-phosphocholine => sn-Glycerol 3-phosphate + Choline. sn-Glycero-3-phosphocholine + H2O <=> Choline + sn-Glycerol 3-phosphate (R01030, EC 3.1.4.46). Catalysed by glycerophosphoryl diester phosphodiesterase: ugpQ (HC248_00538).
  sn-Glycerol 3-phosphate <=> Glycerone phosphate. sn-Glycerol 3-phosphate + NAD+ <=> Glycerone phosphate + NADH + H+ (R00842, EC 1.1.1.94). Catalysed by glycerol-3-phosphate dehydrogenase (NAD(P)+): gpsA (HC248_00575).
  1-Acyl-sn-glycerol 3-phosphate => Phosphatidate. Phosphatidate + CoA <=> 1-Acyl-sn-glycerol 3-phosphate + Acyl-CoA (R02241, EC 2.3.1.51). Catalysed by 1-acyl-sn-glycerol-3-phosphate acyltransferase: plsC_1 (HC248_03062), plsC_2 (HC248_03121).
  sn-Glycerol 3-phosphate <=> Glycerone phosphate. sn-Glycerol 3-phosphate + NADP+ <=> Glycerone phosphate + NADPH + H+ (R00844, EC 1.1.1.94). Catalysed by glycerol-3-phosphate dehydrogenase (NAD(P)+): gpsA.
  sn-Glycerol 3-phosphate <=> Glycerone phosphate. sn-Glycerol 3-phosphate + FAD <=> Glycerone phosphate + FADH2 (R00848, EC 1.1.5.3). Catalysed by glycerol-3-phosphate dehydrogenase: glpD2 (HC248_01732).
  sn-Glycerol 3-phosphate => 1-Acyl-sn-glycerol 3-phosphate. Acyl phosphate + sn-Glycerol 3-phosphate <=> 1-Acyl-sn-glycerol 3-phosphate + Orthophosphate (R12241, EC 2.3.1.275). Catalysed by acyl phosphate:glycerol-3-phosphate acyltransferase: plsY (HC248_02658).
  Phosphatidylserine => 2-Acyl-sn-glycero-3-phosphoserine. Phosphatidylserine + H2O <=> 2-Acyl-sn-glycero-3-phosphoserine + Fatty acid (R04034, EC 3.1.1.32). Catalysed by phospholipase A1/A2: HC248_00439.
  Ethanolamine <=> Acetaldehyde. Ethanolamine <=> Acetaldehyde + Ammonia (R00749, EC 4.3.1.7). Catalysed by ethanolamine ammonia-lyase large subunit: eutB (HC248_00054); ethanolamine ammonia-lyase small subunit: eutC (HC248_00055).
  Phosphatidylethanolamine => 1-Acyl-sn-glycero-3-phosphoethanolamine. Phosphatidylethanolamine + H2O <=> 1-Acyl-sn-glycero-3-phosphoethanolamine + Fatty acid (R02053, EC 3.1.1.4). Catalysed by phospholipase A1/A2: HC248_00439.
  sn-Glycero-3-phosphoethanolamine => Ethanolamine + sn-Glycerol 3-phosphate. sn-Glycero-3-phosphoethanolamine + H2O <=> Ethanolamine + sn-Glycerol 3-phosphate (R01470, EC 3.1.4.46). Catalysed by glycerophosphoryl diester phosphodiesterase: ugpQ.
  Phosphatidylethanolamine => 2-Acyl-sn-glycero-3-phosphoethanolamine. Phosphatidylethanolamine + H2O <=> 2-Acyl-sn-glycero-3-phosphoethanolamine + Fatty acid (R02054, EC 3.1.1.32). Catalysed by phospholipase A1/A2: HC248_00439.
  CDP-diacylglycerol => Phosphatidylglycerophosphate. CDP-diacylglycerol + sn-Glycerol 3-phosphate <=> CMP + Phosphatidylglycerophosphate (R01801, EC 2.7.8.5). Catalysed by CDP-diacylglycerol---glycerol-3-phosphate 3-phosphatidyltransferase: pgsA (HC248_01379).
  Phosphatidylglycerophosphate => Phosphatidylglycerol. Phosphatidylglycerophosphate + H2O <=> Phosphatidylglycerol + Orthophosphate (R02029, EC 3.1.3.27). Catalysed by phosphatidylglycerophosphatase A: pgpA (HC248_00261).
  Phosphatidylglycerol => Cardiolipin. 2 Phosphatidylglycerol <=> Cardiolipin + Glycerol (R07390, EC 2.7.8.-). Catalysed by cardiolipin synthase A/B: clsB (HC248_00552), clsA (HC248_01683).
  Phosphatidylglycerol => Cardiolipin. Phosphatidylglycerol + Phosphatidylethanolamine <=> Cardiolipin + Ethanolamine (R11062, EC 2.7.8.-). Catalysed by cardiolipin synthase C: clsC (HC248_00454).

This pathway is Glycerophospholipid metabolism - Polaromonas vacuolata.
KEGG pathway pvac00564
Class: Metabolism > Lipid metabolism

## Modules complete in this genome
  Phosphatidylethanolamine (PE) biosynthesis, PA => PS => PE (M00093)
